Secondary metabolism > phenolics > flavonoid biosynthesis > polyketide/acetate pathway > enoyl-CoA hydratase (ECH)
Cucumis sativus, MapMan bin assignment (MapMan store resource 536)

Identifier: 9.2.2.1.1
Parent bin: Secondary metabolism > phenolics > flavonoid biosynthesis > polyketide/acetate pathway

Genes assigned to this bin (1):
- csav3_4g031950
